Lipoprotein biosynthesis (diacylglyceryl transfer) in Pseudokineococcus lusitanus

Class: Protein modification. Proteins placed by automatic annotation (unreviewed entries).

Member: phosphatidylglycerol--prolipoprotein diacylglyceryl transferase (EC 2.5.1.145). Genes: lgt (EDC03_0014, A0A3N1HS95)
  L-cysteinyl-[prolipoprotein] + a 1,2-diacyl-sn-glycero-3-phospho-(1'-sn-glycerol) = an S-1,2-diacyl-sn-glyceryl-L-cysteinyl-[prolipoprotein] + sn-glycerol 1-phosphate + H(+) [RHEA:56712]
